Choline degradation in Desulfosporosinus lacus DSM 15449

Class: Amine and polyamine metabolism. Proteins placed by automatic annotation (unreviewed entries).

Member: choline trimethylamine-lyase (EC 4.3.99.4). Genes: cutC (SAMN02746098_00560, A0A1M5RH54)
  choline = trimethylamine + acetaldehyde [RHEA:35095]
Member. Genes: cutD (SAMN02746098_00563, A0A1M5RHU2)
  glycyl-[protein] + reduced [flavodoxin] + S-adenosyl-L-methionine = glycin-2-yl radical-[protein] + semiquinone [flavodoxin] + 5'-deoxyadenosine + L-methionine + H(+) [RHEA:61976]
